Organism: Acetomicrobium hydrogeniformans ATCC BAA-1850. Proteins placed by automatic annotation (unreviewed entries).

Sub-pathway: UDP-N-acetyl-alpha-D-glucosamine from N-acetyl-alpha-D-glucosamine 1-phosphate
Step 1 of 1: UDP-N-acetylglucosamine diphosphorylase (EC 2.7.7.23); glucosamine-1-phosphate N-acetyltransferase (EC 2.3.1.157). Genes: glmU (HMPREF1705_03268, A0A0T5XCN9)
  N-acetyl-alpha-D-glucosamine 1-phosphate + UTP + H(+) = UDP-N-acetyl-alpha-D-glucosamine + diphosphate [RHEA:13509]
  alpha-D-glucosamine 1-phosphate + acetyl-CoA = N-acetyl-alpha-D-glucosamine 1-phosphate + CoA + H(+) [RHEA:13725]

Pathway: UDP-N-acetyl-alpha-D-glucosamine biosynthesis (nucleotide-sugar biosynthesis) in Acetomicrobium hydrogeniformans ATCC BAA-1850.
